Pentose and glucuronate interconversions - Carassius auratus (goldfish)
KEGG pathway caua00040
Organism: Carassius auratus (goldfish) (Eukaryotes > Animals > Fishes > Cypriniformes)
Genes are placed on KEGG's reference pathway by orthology. The organism may not use every step.
Class: Metabolism > Carbohydrate metabolism

[Glucuronate pathway (uronate pathway) (module M00014, complete in this genome)]
Step 1: UDP-glucose <=> UDP-glucuronate. UDP-glucose + H2O + 2 NAD+ <=> UDP-glucuronate + 2 NADH + 2 H+ (R00286, EC 1.1.1.22). Catalysed by UDPglucose 6-dehydrogenase: ugdh (113044269), 113096134, 113107665.
Step 2: UDP-glucuronate <=> beta-D-Glucuronoside. UDP-glucuronate + ROH <=> UDP + beta-D-Glucuronoside (R01383, EC 2.4.1.17). Catalysed by glucuronosyltransferase: 113043471, 113044516, 113044518, ugt5g1 (113052163), 113053498, ugt5g2 (113054196), 113055297, 113061393, 113061860, 113067952, 113067953, 113069010, 113077619, 113079117, 113080231, 113084829, 113084868, 113094264, 113094984, 113105871, 113108766, ugt5d1 (113109851), 113111066.
Step 3: beta-D-Glucuronoside => D-Glucuronate. H2O + beta-D-Glucuronoside <=> D-Glucuronate + Alcohol (R01478, EC 3.2.1.31). Catalysed by beta-glucuronidase: gusb (113068057), 113070710, 113070767; klotho: kl (113054442), 113109953, 113109966.
Step 4: D-Glucuronate <=> L-Gulonate. L-Gulonate + NADP+ <=> D-Glucuronate + NADPH + H+ (R01481, EC 1.1.1.2). Catalysed by alcohol dehydrogenase (NADP+): akr1a1a (113078149), akr1a1b (113100807).
Step 5: L-Gulonate <=> 3-Dehydro-L-gulonate. L-Gulonate + NAD+ <=> 3-Dehydro-L-gulonate + NADH + H+ (R02640, EC 1.1.1.45). Catalysed by L-gulonate 3-dehydrogenase: 113053392, 113071898, 113108802.
Step 6: 3-Dehydro-L-gulonate <=> L-Xylulose. 3-Dehydro-L-gulonate <=> L-Xylulose + CO2 (R01905, EC 4.1.1.34). Catalysed by dehydro-L-gulonate decarboxylase: bkgd (113081290).
Step 7: L-Xylulose <=> Xylitol. Xylitol + NADP+ <=> L-Xylulose + NADPH + H+ (R01904, EC 1.1.1.10). Catalysed by L-xylulose reductase: dcxr (113056437).
Step 8: Xylitol <=> D-Xylulose. Xylitol + NAD+ <=> D-Xylulose + NADH + H+ (R01896, EC 1.1.1.14). Catalysed by L-iditol 2-dehydrogenase: sord (113105949).
Step 9: D-Xylulose <=> D-Xylulose 5-phosphate. ATP + D-Xylulose <=> ADP + D-Xylulose 5-phosphate (R01639, EC 2.7.1.17). Catalysed by xylulokinase: xylb (113068751).

[Further reactions]
- D-Glucose 1-phosphate => UDP-glucose. UTP + D-Glucose 1-phosphate <=> Diphosphate + UDP-glucose (R00289, EC 2.7.7.9). Catalysed by UTP--glucose-1-phosphate uridylyltransferase: 113044008, 113044115, 113046996, 113079380, 113095740, ugp2b (113117483).
- D-Glucuronate <=> D-Glucuronate 1-phosphate. ATP + D-Glucuronate <=> ADP + D-Glucuronate 1-phosphate (R01476, EC 2.7.1.43). Catalysed by glucuronokinase: gkup (113058417).
- Xylitol <=> D-Xylose. Xylitol + NADP+ <=> D-Xylose + NADPH + H+ (R01431, EC 1.1.1.21). Catalysed by aldehyde reductase: 113047777, 113047832, 113060692, 113063781.
- D-Xylose => D-Xylonolactone. D-Xylose + NADP+ <=> D-Xylonolactone + NADPH + H+ (R01430, EC 1.1.1.179). Catalysed by dihydrodiol dehydrogenase / D-xylose 1-dehydrogenase (NADP): 113061390, dhdh.2 (113061391), 113090243, 113118075, 113118076.
- D-Ribulose 5-phosphate <=> D-Xylulose 5-phosphate (R01529, EC 5.1.3.1). Catalysed by ribulose-phosphate 3-epimerase: 113053311, 113098508, 113108626.
- D-Ribulose <=> D-Ribulose 5-phosphate. ATP + D-Ribulose <=> ADP + D-Ribulose 5-phosphate (R01526, EC 2.7.1.47). Catalysed by D-ribulokinase: fggy (113039296).
- L-Arabitol <=> L-Arabinose. L-Arabitol + NAD+ <=> L-Arabinose + NADH + H+ (R01758, EC 1.1.1.21). Catalysed by aldehyde reductase: 113047777, 113047832, 113060692, 113063781.
- L-Arabitol <=> L-Arabinose. L-Arabitol + NADP+ <=> L-Arabinose + NADPH + H+ (R01759, EC 1.1.1.21). Catalysed by aldehyde reductase: 113047777, 113047832, 113060692, 113063781.
- D-Ribitol 5-phosphate <=> CDP-ribitol. CTP + D-Ribitol 5-phosphate <=> Diphosphate + CDP-ribitol (R02921, EC 2.7.7.40). Catalysed by D-ribitol-5-phosphate cytidylyltransferase: crppa (113114985).

[Modules complete in this genome]
- Glucuronate pathway (uronate pathway) (M00014)
